Organism: Rhodovulum adriaticum. Proteins placed by automatic annotation (unreviewed entries).

Sub-pathway: D-ribose 5-phosphate from D-ribulose 5-phosphate (non-oxidative stage)
Step 1 of 1: ribose-5-phosphate isomerase (EC 5.3.1.6). Genes: rpiA (EV656_10671, A0A4R2NMF9)
  aldehydo-D-ribose 5-phosphate = D-ribulose 5-phosphate [RHEA:14657]

Sub-pathway: D-glyceraldehyde 3-phosphate and beta-D-fructose 6-phosphate from D-ribose 5-phosphate and D-xylulose 5-phosphate (non-oxidative stage)
Step 2 of 3: transaldolase (EC 2.2.1.2). Genes: tal (EV656_10926, A0A4R2NKR2)
  D-sedoheptulose 7-phosphate + D-glyceraldehyde 3-phosphate = D-erythrose 4-phosphate + beta-D-fructose 6-phosphate [RHEA:17053]

Sub-pathway: D-ribulose 5-phosphate from D-glucose 6-phosphate (oxidative stage)
Step 1 of 3: glucose-6-phosphate dehydrogenase (NADP(+)) (EC 1.1.1.49); glucose-6-phosphate dehydrogenase [NAD(P)(+)] (EC 1.1.1.363). Genes: zwf (EV656_104189, A0A4R2NPL1)
  D-glucose 6-phosphate + NADP(+) = 6-phospho-D-glucono-1,5-lactone + NADPH + H(+) [RHEA:15841]
Step 2 of 3: 6-phosphogluconolactonase (EC 3.1.1.31). Genes: pgl (EV656_104188, A0A4R2NPG4)
  6-phospho-D-glucono-1,5-lactone + H2O = 6-phospho-D-gluconate + H(+) [RHEA:12556]

Pathway: pentose phosphate pathway (carbohydrate degradation) in Rhodovulum adriaticum.
